# Stilbenoid, diarylheptanoid and gingerol biosynthesis - Vitis riparia (riverbank grape)
KEGG pathway vri00945
Organism: Vitis riparia (riverbank grape) (Eukaryotes > Plants > Eudicots > Grape family)
Genes are placed on KEGG's reference pathway by orthology. The organism may not use every step.
Class: Metabolism > Biosynthesis of other secondary metabolites

Reactions:
  Cinnamoyl-CoA => p-Coumaroyl-CoA. Cinnamoyl-CoA + [Reduced NADPH---hemoprotein reductase] + Oxygen <=> p-Coumaroyl-CoA + [Oxidized NADPH---hemoprotein reductase] + H2O (R08815, EC 1.14.14.91). Catalysed by trans-cinnamate 4-monooxygenase: 117916090, 117924864, 117925208.
  p-Coumaroyl-CoA => Resveratrol. 3 Malonyl-CoA + p-Coumaroyl-CoA <=> 4 CoA + Resveratrol + 4 CO2 (R01614, EC 2.3.1.95). Catalysed by stilbene synthase: 117923370, 117923380, 117923436, 117924039, 117924040, 117924041, 117932869, 117932931, 117932979, 117933021, 117933100, 117933103, 117933104, 117933105, 117933106, 117933516, 117933517, 117933544, 117933545, 117933731, 117933732, 117933741, 117933742, 117933764, 117933765, 117933798, 117933799, 117933800, 117934000, 117934010, 117934063, 117934064, 117934066, 117934067, 117934072, 117934073, 117934075, 117934076, 117934169, 117934174, 117934229, 117934238, 117934281, 117934282, 117934308, 117934317.
  Resveratrol => Pterostilbene. 2 S-Adenosyl-L-methionine + Resveratrol <=> 2 S-Adenosyl-L-homocysteine + Pterostilbene (R09872, EC 2.1.1.240). Catalysed by trans-resveratrol di-O-methyltransferase: 117925800, 117925802, 117926250, 117926260, 117926349, 117926834, 117926835, 117926836.
  p-Coumaroyl-CoA => 4-Coumaroylshikimate. p-Coumaroyl-CoA + Shikimate <=> CoA + 4-Coumaroylshikimate (R02416, EC 2.3.1.133). Catalysed by shikimate O-hydroxycinnamoyltransferase: 117909846, 117922314, 117924444, 117924570, 117924752, 117924899, 117925181, 117925580.
  4-Coumaroylshikimate => 5-O-Caffeoylshikimic acid. 4-Coumaroylshikimate + [Reduced NADPH---hemoprotein reductase] + Oxygen <=> 5-O-Caffeoylshikimic acid + [Oxidized NADPH---hemoprotein reductase] + H2O (R06582, EC 1.14.14.96). Catalysed by 5-O-(4-coumaroyl)-D-quinate 3'-monooxygenase: 117920828.
  5-O-Caffeoylshikimic acid => Caffeoyl-CoA. 5-O-Caffeoylshikimic acid + CoA <=> Caffeoyl-CoA + Shikimate (R07433, EC 2.3.1.133). Catalysed by shikimate O-hydroxycinnamoyltransferase: 117909846, 117922314, 117924444, 117924570, 117924752, 117924899, 117925181, 117925580.
  Caffeoyl-CoA => Feruloyl-CoA. S-Adenosyl-L-methionine + Caffeoyl-CoA <=> S-Adenosyl-L-homocysteine + Feruloyl-CoA (R01942, EC 2.1.1.104). Catalysed by caffeoyl-CoA O-methyltransferase: 117909966, 117917531, 117924540, 117924623, 117924816, 117924905, 117927091.
  p-Coumaroyl-CoA => p-Coumaroyl quinic acid. p-Coumaroyl-CoA + Quinate <=> CoA + p-Coumaroyl quinic acid (R07432, EC 2.3.1.133). Catalysed by shikimate O-hydroxycinnamoyltransferase: 117909846, 117922314, 117924444, 117924570, 117924752, 117924899, 117925181, 117925580.
  p-Coumaroyl quinic acid => Chlorogenate. p-Coumaroyl quinic acid + [Reduced NADPH---hemoprotein reductase] + Oxygen <=> Chlorogenate + [Oxidized NADPH---hemoprotein reductase] + H2O (R04342, EC 1.14.14.96). Catalysed by 5-O-(4-coumaroyl)-D-quinate 3'-monooxygenase: 117920828.
  Chlorogenate => Caffeoyl-CoA. Caffeoyl-CoA + Quinate <=> CoA + Chlorogenate (R01945, EC 2.3.1.133). Catalysed by shikimate O-hydroxycinnamoyltransferase: 117909846, 117922314, 117924444, 117924570, 117924752, 117924899, 117925181, 117925580.
